A KEGG organism pathway
Organism: Pseudescherichia vulneris (Prokaryotes > Bacteria > Enterobacteria > Pseudescherichia)
Genes are placed on KEGG's reference pathway by orthology. The organism may not use every step.
Only part of this genome's gene assignments is listed here.

[Reactions]
- 3-Chloro-2-methyldienelactone => 3-Chloro-2-methylmaleylacetate. 3-Chloro-2-methyldienelactone + H2O <=> 3-Chloro-2-methylmaleylacetate (R09220, EC 3.1.1.45). Catalysed by carboxymethylenebutenolidase: LMA04_08845, LMA04_13390.
- 2-Chloro-5-methyl-cis-dienelactone => 2-Chloro-5-methylmaleylacetate. 2-Chloro-5-methyl-cis-dienelactone + H2O <=> 2-Chloro-5-methylmaleylacetate (R09222, EC 3.1.1.45). Catalysed by carboxymethylenebutenolidase: LMA04_08845, LMA04_13390.

Name of this pathway: Toluene degradation - Pseudescherichia vulneris
KEGG pathway pvj00623
Class: Metabolism > Xenobiotics biodegradation and metabolism
